L-arginine biosynthesis in Marinobacter salinexigens

Class: Amino-acid biosynthesis. Proteins placed by automatic annotation (unreviewed entries).

Sub-pathway: N(2)-acetyl-L-ornithine from L-glutamate
Step 1 of 4: amino-acid N-acetyltransferase (EC 2.3.1.1). Genes: argA (FWJ25_00270, A0A5B0VP37)
  L-glutamate + acetyl-CoA = N-acetyl-L-glutamate + CoA + H(+) [RHEA:24292]
Step 1 of 4: amino-acid N-acetyltransferase (EC 2.3.1.1); glutamate N-acetyltransferase (EC 2.3.1.35). Genes: argJ (FWJ25_11600, A0A5B0VG60)
  L-glutamate + acetyl-CoA = N-acetyl-L-glutamate + CoA + H(+) [RHEA:24292]
  N(2)-acetyl-L-ornithine + L-glutamate = N-acetyl-L-glutamate + L-ornithine [RHEA:15349]
Step 2 of 4: acetylglutamate kinase (EC 2.7.2.8). Genes: argB (FWJ25_00255, A0A5B0VM29)
  N-acetyl-L-glutamate + ATP = N-acetyl-L-glutamyl 5-phosphate + ADP [RHEA:14629]
Step 3 of 4: N-acetyl-gamma-glutamyl-phosphate reductase (EC 1.2.1.38). Genes: argC (FWJ25_18320, A0A5B0V7Q0)
  N-acetyl-L-glutamate 5-semialdehyde + phosphate + NADP(+) = N-acetyl-L-glutamyl 5-phosphate + NADPH + H(+) [RHEA:21588]
Step 4 of 4: acetylornithine transaminase (EC 2.6.1.11). Genes: argD (FWJ25_01415, A0A5B0VPP1)
  N(2)-acetyl-L-ornithine + 2-oxoglutarate = N-acetyl-L-glutamate 5-semialdehyde + L-glutamate [RHEA:18049]

Sub-pathway: carbamoyl phosphate from bicarbonate
Step 1 of 1: carbamoyl-phosphate synthase (glutamine-hydrolyzing) (EC 6.3.5.5). Genes: carA (FWJ25_01240, A0A5B0VN30)
  hydrogencarbonate + L-glutamine + 2 ATP + H2O = carbamoyl phosphate + L-glutamate + 2 ADP + phosphate + 2 H(+) [RHEA:18633]
  L-glutamine + H2O = L-glutamate + NH4(+) [RHEA:15889]
Step 1 of 1: carbamoyl-phosphate synthase (glutamine-hydrolyzing) (EC 6.3.5.5); carbamoyl-phosphate synthase (ammonia) (EC 6.3.4.16). Genes: carB (FWJ25_01245, A0A5B0VPL6)
  hydrogencarbonate + L-glutamine + 2 ATP + H2O = carbamoyl phosphate + L-glutamate + 2 ADP + phosphate + 2 H(+) [RHEA:18633]
  hydrogencarbonate + NH4(+) + 2 ATP = carbamoyl phosphate + 2 ADP + phosphate + 2 H(+) [RHEA:18029]

Sub-pathway: L-arginine from L-ornithine and carbamoyl phosphate
Step 2 of 3: argininosuccinate synthase (EC 6.3.4.5). Genes: argG (FWJ25_04905, A0A5B0VL32)
  L-citrulline + L-aspartate + ATP = 2-(N(omega)-L-arginino)succinate + AMP + diphosphate + H(+) [RHEA:10932]
Step 3 of 3: argininosuccinate lyase (EC 4.3.2.1). Genes: argH (FWJ25_14470, A0A5B0VCS7)
  2-(N(omega)-L-arginino)succinate = fumarate + L-arginine [RHEA:24020]
